ecModel_batch_curated (Yeast-Species-GEMs, ec_Naumovozyma_castellii_GEM): Tyrosine metabolism
Organism: Naumovozyma castellii
65 reactions and 16 genes.

1. mitochondrial alcohol dehydrogenase (r_0165), EC 1.1.1.1
   acetaldehyde + H+ + NADH → ethanol + NAD  (mitochondrion)
   Genes: G0VK69_NAUCC or G0V788_NAUCC or G0VK69_NAUCC

2. aldehyde dehydrogenase (2-methylbutanol, NAD) (r_0167), EC 1.1.1.1
   2-methylbutanal + H+ + NADH → 2-methylbutanol + NAD  (mitochondrion)
   Genes: G0VK69_NAUCC or G0V788_NAUCC or G0VK69_NAUCC

3. aldehyde dehydrogenase (2-phenylethanol, NAD) (r_0170), EC 1.1.1.1
   H+ + NADH + phenylacetaldehyde → 2-phenylethanol + NAD  (mitochondrion)
   Genes: G0VK69_NAUCC or G0V788_NAUCC or G0VK69_NAUCC

4. aldehyde dehydrogenase (3-aminopropanal, NAD) (r_0172), EC 1.2.1.3
   3-aminopropanal + H2O + NAD → beta-alanine + 2 H+ + NADH  (cytoplasm)
   Genes: G0VGL4_NAUCC or G0VDN2_NAUCC

5. aldehyde dehydrogenase (isoamyl alcohol, NAD) (r_0180), EC 1.1.1.1
   3-methylbutanal + H+ + NADH → isoamylol + NAD  (mitochondrion)
   Genes: G0VK69_NAUCC or G0V788_NAUCC or G0VK69_NAUCC

6. aldehyde dehydrogenase (isobutyl alcohol, NAD) (r_0183), EC 1.1.1.1
   H+ + isobutyraldehyde + NADH → isobutanol + NAD  (mitochondrion)
   Genes: G0VK69_NAUCC or G0V788_NAUCC or G0VK69_NAUCC

7. aldehyde dehydrogenase (phenylacetaldehyde, NAD) (r_0185), EC 1.2.1.3
   H2O + NAD + phenylacetaldehyde → 2 H+ + NADH + phenylacetic acid  (cytoplasm)
   Genes: G0VDN2_NAUCC

8. aldehyde dehydrogenase (tryptophol, NAD) (r_0187), EC 1.1.1.1
   H+ + indol-3-ylacetaldehyde + NADH → NAD + tryptophol  (mitochondrion)
   Genes: G0VK69_NAUCC or G0V788_NAUCC or G0VK69_NAUCC

9. aldehyde dehydrogenase (2-methylbutanol, NAD) (arm) (arm_r_0166)
   2-methylbutanal + H+ + NADH → pmet_r_0166  (cytoplasm)
   Genes: G0V924_NAUCC or G0VK69_NAUCC or G0V788_NAUCC or G0VK69_NAUCC

10. aldehyde dehydrogenase (2-methylbutanol, NAD) (No1) (r_0166No1)
   pmet_r_0166 + 8.0515e-06 prot_G0V924 → 2-methylbutanol + NAD  (cytoplasm)
   Genes: G0V924_NAUCC

11. aldehyde dehydrogenase (2-methylbutanol, NAD) (No2) (r_0166No2)
   pmet_r_0166 + 8.0515e-06 prot_G0VK69 → 2-methylbutanol + NAD  (cytoplasm)
   Genes: G0VK69_NAUCC

12. aldehyde dehydrogenase (2-methylbutanol, NAD) (No3) (r_0166No3)
   pmet_r_0166 + 8.0515e-06 prot_G0V788 → 2-methylbutanol + NAD  (cytoplasm)
   Genes: G0V788_NAUCC

13. aldehyde dehydrogenase (2-phenylethanol, NAD) (arm) (arm_r_0169)
   H+ + NADH + phenylacetaldehyde → pmet_r_0169  (cytoplasm)
   Genes: G0V924_NAUCC or G0VK69_NAUCC or G0V788_NAUCC or G0VK69_NAUCC

14. aldehyde dehydrogenase (2-phenylethanol, NAD) (No1) (r_0169No1)
   8.0515e-06 prot_G0V924 + pmet_r_0169 → 2-phenylethanol + NAD  (cytoplasm)
   Genes: G0V924_NAUCC

15. aldehyde dehydrogenase (2-phenylethanol, NAD) (No2) (r_0169No2)
   8.0515e-06 prot_G0VK69 + pmet_r_0169 → 2-phenylethanol + NAD  (cytoplasm)
   Genes: G0VK69_NAUCC

16. aldehyde dehydrogenase (2-phenylethanol, NAD) (No3) (r_0169No3)
   8.0515e-06 prot_G0V788 + pmet_r_0169 → 2-phenylethanol + NAD  (cytoplasm)
   Genes: G0V788_NAUCC

17. aldehyde dehydrogenase (isoamyl alcohol, NAD) (arm) (arm_r_0179)
   3-methylbutanal + H+ + NADH → pmet_r_0179  (cytoplasm)
   Genes: G0V924_NAUCC or G0VK69_NAUCC or G0V788_NAUCC or G0VK69_NAUCC

18. aldehyde dehydrogenase (isoamyl alcohol, NAD) (No1) (r_0179No1)
   8.0515e-06 prot_G0V924 + pmet_r_0179 → isoamylol + NAD  (cytoplasm)
   Genes: G0V924_NAUCC

19. aldehyde dehydrogenase (isoamyl alcohol, NAD) (No2) (r_0179No2)
   8.0515e-06 prot_G0VK69 + pmet_r_0179 → isoamylol + NAD  (cytoplasm)
   Genes: G0VK69_NAUCC

20. aldehyde dehydrogenase (isoamyl alcohol, NAD) (No3) (r_0179No3)
   8.0515e-06 prot_G0V788 + pmet_r_0179 → isoamylol + NAD  (cytoplasm)
   Genes: G0V788_NAUCC

21. aldehyde dehydrogenase (isobutyl alcohol, NAD) (arm) (arm_r_0182)
   H+ + isobutyraldehyde + NADH → pmet_r_0182  (cytoplasm)
   Genes: G0V924_NAUCC or G0VK69_NAUCC or G0V788_NAUCC or G0VK69_NAUCC

22. aldehyde dehydrogenase (isobutyl alcohol, NAD) (No1) (r_0182No1)
   8.0515e-06 prot_G0V924 + pmet_r_0182 → isobutanol + NAD  (cytoplasm)
   Genes: G0V924_NAUCC

23. aldehyde dehydrogenase (isobutyl alcohol, NAD) (No2) (r_0182No2)
   8.0515e-06 prot_G0VK69 + pmet_r_0182 → isobutanol + NAD  (cytoplasm)
   Genes: G0VK69_NAUCC

24. aldehyde dehydrogenase (isobutyl alcohol, NAD) (No3) (r_0182No3)
   8.0515e-06 prot_G0V788 + pmet_r_0182 → isobutanol + NAD  (cytoplasm)
   Genes: G0V788_NAUCC

25. aldehyde dehydrogenase (tryptophol, NAD) (arm) (arm_r_0186)
   H+ + indol-3-ylacetaldehyde + NADH → pmet_r_0186  (cytoplasm)
   Genes: G0V924_NAUCC or G0VK69_NAUCC or G0V788_NAUCC or G0VK69_NAUCC

26. aldehyde dehydrogenase (tryptophol, NAD) (No1) (r_0186No1)
   8.0515e-06 prot_G0V924 + pmet_r_0186 → NAD + tryptophol  (cytoplasm)
   Genes: G0V924_NAUCC

27. aldehyde dehydrogenase (tryptophol, NAD) (No2) (r_0186No2)
   8.0515e-06 prot_G0VK69 + pmet_r_0186 → NAD + tryptophol  (cytoplasm)
   Genes: G0VK69_NAUCC

28. aldehyde dehydrogenase (tryptophol, NAD) (No3) (r_0186No3)
   8.0515e-06 prot_G0V788 + pmet_r_0186 → NAD + tryptophol  (cytoplasm)
   Genes: G0V788_NAUCC

29. formaldehyde dehydrogenase (No1) (r_0443No1)
   formaldehyde + glutathione + NAD + 3.1458e-06 prot_G0V924 → H+ + NADH + S-formylglutathione  (cytoplasm)
   Genes: G0V924_NAUCC

30. succinate-semialdehyde dehydrogenase (NADP) (No1) (r_1023No1)
   H2O + NADP(+) + succinic semialdehyde + 1.5783e-06 prot_G0VFE9 → 2 H+ + NADPH + succinate  (cytoplasm)
   Genes: G0VFE9_NAUCC

31. alcohol dehydrogenase (ethanol to acetaldehyde) (r_0163), EC 1.1.1.1
   ethanol + NAD → acetaldehyde + H+ + NADH  (cytoplasm)
   Genes: G0VK69_NAUCC or G0V788_NAUCC or G0VK69_NAUCC

32. alcohol dehydrogenase, (acetaldehyde to ethanol) (r_2115), EC 1.1.1.1
   acetaldehyde + H+ + NADH → ethanol + NAD  (cytoplasm)
   Genes: G0VK69_NAUCC or G0V788_NAUCC or G0VK69_NAUCC

33. acetaldehyde dehydrogenase (r_2116), EC 1.2.1.3
   acetaldehyde + H2O + NAD → acetate + H+ + NADH  (cytoplasm)
   Genes: G0VCK2_NAUCC or G0VGL4_NAUCC or G0VJM5_NAUCC or G0VFZ0_NAUCC or G0VDN2_NAUCC

34. histidinol-phosphate transaminase (r_0538), EC 2.6.1.9
   3-(imidazol-4-yl)-2-oxopropyl dihydrogen phosphate + L-glutamate → 2-oxoglutarate + L-histidinol phosphate  (cytoplasm)
   Genes: G0V9W1_NAUCC

35. phenylalanine transaminase (r_0851), EC 2.6.1.39, 2.6.1.57
   2-oxoglutarate + L-phenylalanine → keto-phenylpyruvate + L-glutamate  (cytoplasm)
   Genes: G0VF72_NAUCC

36. tryptophan transaminase (r_2118), EC 2.6.1.57, 2.6.1.7
   keto-phenylpyruvate + L-tryptophan → indole-3-pyruvate + L-phenylalanine  (cytoplasm)
   Genes: G0VA76_NAUCC

37. phenylalanine transaminase (r_2117), EC 2.6.1.57, 2.6.1.7
   L-phenylalanine + pyruvate → keto-phenylpyruvate + L-alanine  (cytoplasm)
   Genes: G0VA76_NAUCC

38. phenylalanine transaminase (reversible) (r_0851_REV), EC 2.6.1.39, 2.6.1.57
   keto-phenylpyruvate + L-glutamate → 2-oxoglutarate + L-phenylalanine  (cytoplasm)
   Genes: G0VF72_NAUCC

39. tryptophan transaminase (r_1056), EC 2.6.1.39, 2.6.1.57
   2-oxoglutarate + L-tryptophan → indole-3-pyruvate + L-glutamate  (cytoplasm)
   Genes: G0VF72_NAUCC

40. tyrosine transaminase (r_1063), EC 2.6.1.39, 2.6.1.57
   3-(4-hydroxyphenyl)pyruvate + L-glutamate → 2-oxoglutarate + L-tyrosine  (cytoplasm)
   Genes: G0VF72_NAUCC

41. tyrosine transaminase (reversible) (r_1063_REV), EC 2.6.1.39, 2.6.1.57
   2-oxoglutarate + L-tyrosine → 3-(4-hydroxyphenyl)pyruvate + L-glutamate  (cytoplasm)
   Genes: G0VF72_NAUCC

42. tyrosine transaminase (r_2119), EC 2.6.1.57, 2.6.1.7
   3-(4-hydroxyphenyl)pyruvate + L-alanine → L-tyrosine + pyruvate  (cytoplasm)
   Genes: G0VA76_NAUCC

43. tyrosine transaminase (reversible) (r_2119_REV), EC 2.6.1.57, 2.6.1.7
   L-tyrosine + pyruvate → 3-(4-hydroxyphenyl)pyruvate + L-alanine  (cytoplasm)
   Genes: G0VA76_NAUCC

44. phenylalanine transaminase (reversible) (r_2117_REV), EC 2.6.1.57, 2.6.1.7
   keto-phenylpyruvate + L-alanine → L-phenylalanine + pyruvate  (cytoplasm)
   Genes: G0VA76_NAUCC

45. 2-aminoadipate transaminase (arm) (arm_r_0018)
   2-oxoadipic acid + L-glutamate → pmet_r_0018  (cytoplasm)
   Genes: G0V651_NAUCC or G0VF72_NAUCC or G0V7N2_NAUCC

46. 2-aminoadipate transaminase (No1) (r_0018No1)
   pmet_r_0018 + 8.25e-06 prot_G0V651 → 2-oxoglutarate + L-2-aminoadipate  (cytoplasm)
   Genes: G0V651_NAUCC

47. aspartate transaminase (arm) (arm_r_0216)
   2-oxoglutarate + L-aspartate → pmet_r_0216  (cytoplasm)
   Genes: G0V683_NAUCC or G0V6N5_NAUCC

48. aspartate transaminase (No1) (r_0216No1)
   pmet_r_0216 + 8.6266e-07 prot_G0V683 → L-glutamate + oxaloacetate  (cytoplasm)
   Genes: G0V683_NAUCC

49. aspartate transaminase (reversible) (arm) (arm_r_0216_REV)
   L-glutamate + oxaloacetate → pmet_r_0216_REV  (cytoplasm)
   Genes: G0V683_NAUCC or G0V6N5_NAUCC

50. aspartate transaminase (reversible) (No1) (r_0216_REVNo1)
   4.8393e-07 prot_G0V683 + pmet_r_0216_REV → 2-oxoglutarate + L-aspartate  (cytoplasm)
   Genes: G0V683_NAUCC

51. L-erythro-4-hydroxyglutamate:2-oxoglutarate aminotransferase (No1) (r_0681No1)
   2-oxoglutarate + erythro-4-hydroxy-L-glutamic acid + 8.6266e-07 prot_G0V683 → 4-hydroxy-2-oxoglutarate + L-glutamate  (cytoplasm)
   Genes: G0V683_NAUCC

52. 2-aminoadipate transaminase (reversible) (arm) (arm_r_0018_REV)
   2-oxoglutarate + L-2-aminoadipate → pmet_r_0018_REV  (cytoplasm)
   Genes: G0V651_NAUCC or G0VF72_NAUCC or G0V7N2_NAUCC

53. 2-aminoadipate transaminase (reversible) (No1) (r_0018_REVNo1)
   8.25e-06 prot_G0V651 + pmet_r_0018_REV → 2-oxoadipic acid + L-glutamate  (cytoplasm)
   Genes: G0V651_NAUCC

54. 2-aminoadipate transaminase (reversible) (No2) (r_0018_REVNo2)
   8.25e-06 prot_G0VF72 + pmet_r_0018_REV → 2-oxoadipic acid + L-glutamate  (cytoplasm)
   Genes: G0VF72_NAUCC

55. 2-aminoadipate transaminase (reversible) (No3) (r_0018_REVNo3)
   8.25e-06 prot_G0V7N2 + pmet_r_0018_REV → 2-oxoadipic acid + L-glutamate  (cytoplasm)
   Genes: G0V7N2_NAUCC

56. aspartate transaminase (reversible) (No2) (r_0216_REVNo2)
   4.8393e-07 prot_G0V6N5 + pmet_r_0216_REV → 2-oxoglutarate + L-aspartate  (cytoplasm)
   Genes: G0V6N5_NAUCC

57. aspartate transaminase (No2) (r_0216No2)
   pmet_r_0216 + 8.6266e-07 prot_G0V6N5 → L-glutamate + oxaloacetate  (cytoplasm)
   Genes: G0V6N5_NAUCC

58. 2-aminoadipate transaminase (No2) (r_0018No2)
   pmet_r_0018 + 8.25e-06 prot_G0VF72 → 2-oxoglutarate + L-2-aminoadipate  (cytoplasm)
   Genes: G0VF72_NAUCC

59. 2-aminoadipate transaminase (No3) (r_0018No3)
   pmet_r_0018 + 8.25e-06 prot_G0V7N2 → 2-oxoglutarate + L-2-aminoadipate  (cytoplasm)
   Genes: G0V7N2_NAUCC

60. aspartate transaminase (No1) (r_0217No1)
   L-glutamate [mitochondrion] + oxaloacetate [mitochondrion] + 4.8393e-07 prot_G0V6N5 [cytoplasm] → 2-oxoglutarate [mitochondrion] + L-aspartate [mitochondrion]
   Genes: G0V6N5_NAUCC

61. L-erythro-4-hydroxyglutamate:2-oxoglutarate aminotransferase (No1) (r_0682No1)
   2-oxoglutarate [mitochondrion] + erythro-4-hydroxy-L-glutamic acid [mitochondrion] + 8.6266e-07 prot_G0V6N5 [cytoplasm] → 4-hydroxy-2-oxoglutarate [mitochondrion] + L-glutamate [mitochondrion]
   Genes: G0V6N5_NAUCC

62. aspartate transaminase (No1) (r_0218No1)
   2-oxoglutarate [peroxisome] + L-aspartate [peroxisome] + 8.6266e-07 prot_G0V683 [cytoplasm] → L-glutamate [peroxisome] + oxaloacetate [peroxisome]
   Genes: G0V683_NAUCC

63. tyrosine transaminase (No1) (r_1065No1)
   3-(4-hydroxyphenyl)pyruvate [peroxisome] + L-glutamate [peroxisome] + 1.9841e-05 prot_G0V683 [cytoplasm] → 2-oxoglutarate [peroxisome] + L-tyrosine [peroxisome]
   Genes: G0V683_NAUCC

64. L-erythro-4-hydroxyglutamate:2-oxoglutarate aminotransferase (No1) (r_0683No1)
   2-oxoglutarate [peroxisome] + erythro-4-hydroxy-L-glutamic acid [peroxisome] + 8.6266e-07 prot_G0V683 [cytoplasm] → 4-hydroxy-2-oxoglutarate [peroxisome] + L-glutamate [peroxisome]
   Genes: G0V683_NAUCC

65. aspartate transaminase (reversible) (No1) (r_0218_REVNo1)
   L-glutamate [peroxisome] + oxaloacetate [peroxisome] + 4.8393e-07 prot_G0V683 [cytoplasm] → 2-oxoglutarate [peroxisome] + L-aspartate [peroxisome]
   Genes: G0V683_NAUCC

Genes: G0VK69_NAUCC, G0V788_NAUCC, G0VGL4_NAUCC, G0VDN2_NAUCC, G0V9W1_NAUCC, G0VF72_NAUCC, G0VCK2_NAUCC, G0VJM5_NAUCC, G0VFZ0_NAUCC, G0VA76_NAUCC, G0V651_NAUCC, G0V7N2_NAUCC, G0V924_NAUCC, G0V683_NAUCC, G0V6N5_NAUCC, G0VFE9_NAUCC